Organism: Rhodoferax saidenbachensis. Proteins placed by automatic annotation (unreviewed entries).

Member: aconitate hydratase (EC 4.2.1.3); 2-methylisocitrate dehydratase (EC 4.2.1.99). Genes: RS694_06405 (A0A1P8K866)
  citrate = D-threo-isocitrate [RHEA:10336]
  (2S,3R)-3-hydroxybutane-1,2,3-tricarboxylate = 2-methyl-cis-aconitate + H2O [RHEA:17941]

Pathway: propanoate degradation (organic acid metabolism) in Rhodoferax saidenbachensis.
